Pathway: Valine, leucine and isoleucine biosynthesis - Shouchella lehensis
KEGG pathway ble00290
Organism: Shouchella lehensis (Prokaryotes > Bacteria > Bacilli > Shouchella)
The steps and any description are KEGG's general ones. This genome's genes are matched to them by orthology.
Class: Metabolism > Amino acid metabolism

## Valine/isoleucine biosynthesis, pyruvate => valine / 2-oxobutanoate => isoleucine (module M00019, complete in this genome)
(1) Pyruvate => (S)-2-Acetolactate. (S)-2-Acetolactate + CO2 <=> 2 Pyruvate (R00226, EC 2.2.1.6). Catalysed by acetolactate synthase I/II/III large subunit: BleG1_2635, BleG1_0769; acetolactate synthase I/III small subunit: BleG1_2634.
(2) (S)-2-Acetolactate <=> 3-Hydroxy-3-methyl-2-oxobutanoic acid (R05071, EC 1.1.1.86). Catalysed by ketol-acid reductoisomerase: BleG1_2633.
(3) 3-Hydroxy-3-methyl-2-oxobutanoic acid <=> (R)-2,3-Dihydroxy-3-methylbutanoate. (R)-2,3-Dihydroxy-3-methylbutanoate + NADP+ <=> 3-Hydroxy-3-methyl-2-oxobutanoic acid + NADPH + H+ (R04440, EC 1.1.1.86). Catalysed by ketol-acid reductoisomerase: BleG1_2633.
  Alternative to steps 2-3: (S)-2-Acetolactate => (R)-2,3-Dihydroxy-3-methylbutanoate. (R)-2,3-Dihydroxy-3-methylbutanoate + NADP+ <=> (S)-2-Acetolactate + NADPH + H+ (R04439, EC 1.1.1.86). Catalysed by ketol-acid reductoisomerase: BleG1_2633.
(4) (R)-2,3-Dihydroxy-3-methylbutanoate => 3-Methyl-2-oxobutanoic acid. (R)-2,3-Dihydroxy-3-methylbutanoate <=> 3-Methyl-2-oxobutanoic acid + H2O (R04441, EC 4.2.1.9). Catalysed by dihydroxy-acid dehydratase: BleG1_2636.
(5) 3-Methyl-2-oxobutanoic acid => L-Valine. L-Valine + 2-Oxoglutarate <=> 3-Methyl-2-oxobutanoic acid + L-Glutamate (R01214, EC 2.6.1.42). Catalysed by branched-chain amino acid aminotransferase: BleG1_1683.
(6) New starting compound: 2-Oxobutanoate => (S)-2-Aceto-2-hydroxybutanoate. Pyruvate + 2-Oxobutanoate <=> (S)-2-Aceto-2-hydroxybutanoate + CO2 (R08648, EC 2.2.1.6). Catalysed by acetolactate synthase I/II/III large subunit: BleG1_2635, BleG1_0769; acetolactate synthase I/III small subunit: BleG1_2634.
(7) (S)-2-Aceto-2-hydroxybutanoate <=> (R)-3-Hydroxy-3-methyl-2-oxopentanoate (R05069, EC 1.1.1.86). Catalysed by ketol-acid reductoisomerase: BleG1_2633.
(8) (R)-3-Hydroxy-3-methyl-2-oxopentanoate <=> (R)-2,3-Dihydroxy-3-methylpentanoate. (R)-2,3-Dihydroxy-3-methylpentanoate + NADP+ <=> (R)-3-Hydroxy-3-methyl-2-oxopentanoate + NADPH + H+ (R05068, EC 1.1.1.86). Catalysed by ketol-acid reductoisomerase: BleG1_2633.
(9) (R)-2,3-Dihydroxy-3-methylpentanoate => (S)-3-Methyl-2-oxopentanoic acid. (R)-2,3-Dihydroxy-3-methylpentanoate <=> (S)-3-Methyl-2-oxopentanoic acid + H2O (R05070, EC 4.2.1.9). Catalysed by dihydroxy-acid dehydratase: BleG1_2636.
(10) (S)-3-Methyl-2-oxopentanoic acid => L-Isoleucine. L-Isoleucine + 2-Oxoglutarate <=> (S)-3-Methyl-2-oxopentanoic acid + L-Glutamate (R02199, EC 2.6.1.42). Catalysed by branched-chain amino acid aminotransferase: BleG1_1683.

## Leucine biosynthesis, 2-oxoisovalerate => 2-oxoisocaproate (module M00432, complete in this genome)
(1) 3-Methyl-2-oxobutanoic acid + Acetyl-CoA => alpha-Isopropylmalate. alpha-Isopropylmalate + CoA <=> Acetyl-CoA + 3-Methyl-2-oxobutanoic acid + H2O (R01213, EC 2.3.3.13). Catalysed by 2-isopropylmalate synthase: BleG1_2632.
(2) alpha-Isopropylmalate <=> (2R,3S)-3-Isopropylmalate. alpha-Isopropylmalate <=> 2-Isopropylmaleate + H2O (R03968, EC 4.2.1.33). Catalysed by 3-isopropylmalate/(R)-2-methylmalate dehydratase large subunit: BleG1_2630; 3-isopropylmalate/(R)-2-methylmalate dehydratase small subunit: BleG1_2629. Then: (2R,3S)-3-Isopropylmalate <=> 2-Isopropylmaleate + H2O (R04001, EC 4.2.1.33). Catalysed by 3-isopropylmalate/(R)-2-methylmalate dehydratase large subunit: BleG1_2630; 3-isopropylmalate/(R)-2-methylmalate dehydratase small subunit: BleG1_2629.
(3) (2R,3S)-3-Isopropylmalate => 4-Methyl-2-oxopentanoate. (2R,3S)-3-Isopropylmalate + NAD+ <=> (2S)-2-Isopropyl-3-oxosuccinate + NADH + H+ (R04426, EC 1.1.1.85). Catalysed by 3-isopropylmalate dehydrogenase: BleG1_2631, BleG1_0889. Then: 4-Methyl-2-oxopentanoate + CO2 <=> (2S)-2-Isopropyl-3-oxosuccinate (R01652). Non-enzymatic.

## Isoleucine biosynthesis, pyruvate => 2-oxobutanoate (module M00535, partly present)
(1) Pyruvate => (R)-2-Methylmalate. Reaction R07399. No gene is listed for this step.
(2) (R)-2-Methylmalate => 2-Methylmaleate. (R)-2-Methylmalate <=> 2-Methylmaleate + H2O (R03896, EC 4.2.1.35). Catalysed by 3-isopropylmalate/(R)-2-methylmalate dehydratase large subunit: BleG1_2630; 3-isopropylmalate/(R)-2-methylmalate dehydratase small subunit: BleG1_2629.
(3) 2-Methylmaleate => D-erythro-3-Methylmalate. 2-Methylmaleate + H2O <=> D-erythro-3-Methylmalate (R03898, EC 4.2.1.35). Catalysed by 3-isopropylmalate/(R)-2-methylmalate dehydratase large subunit: BleG1_2630; 3-isopropylmalate/(R)-2-methylmalate dehydratase small subunit: BleG1_2629.
(4) D-erythro-3-Methylmalate => 2-Oxobutanoate. 2-Oxobutanoate + CO2 + NADH + H+ <=> D-erythro-3-Methylmalate + NAD+ (R00994, EC 1.1.1.85). Catalysed by 3-isopropylmalate dehydrogenase: BleG1_2631, BleG1_0889.

## Further reactions
  L-Threonine => 2-Oxobutanoate. L-Threonine <=> 2-Oxobutanoate + Ammonia (R00996, EC 4.3.1.19). Catalysed by threonine dehydratase: BleG1_1980.
  3-Methyl-2-oxobutanoic acid => L-Valine. L-Valine + H2O + NAD+ <=> 3-Methyl-2-oxobutanoic acid + Ammonia + NADH + H+ (R01434, EC 1.4.1.9). Catalysed by leucine dehydrogenase: BleG1_2432.
  (S)-3-Methyl-2-oxopentanoic acid => L-Isoleucine. L-Isoleucine + NAD+ + H2O <=> (S)-3-Methyl-2-oxopentanoic acid + Ammonia + NADH + H+ (R02196, EC 1.4.1.9). Catalysed by leucine dehydrogenase: BleG1_2432.
  L-Leucine <=> 4-Methyl-2-oxopentanoate. L-Leucine + H2O + NAD+ <=> 4-Methyl-2-oxopentanoate + Ammonia + NADH + H+ (R01088, EC 1.4.1.9). Catalysed by leucine dehydrogenase: BleG1_2432.
  L-Leucine <=> 4-Methyl-2-oxopentanoate. L-Leucine + 2-Oxoglutarate <=> 4-Methyl-2-oxopentanoate + L-Glutamate (R01090, EC 2.6.1.42). Catalysed by branched-chain amino acid aminotransferase: BleG1_1683.

## Modules complete in this genome
  Valine/isoleucine biosynthesis, pyruvate => valine / 2-oxobutanoate => isoleucine (M00019)
  Isoleucine biosynthesis, threonine => 2-oxobutanoate => isoleucine (M00570)
  Leucine biosynthesis, 2-oxoisovalerate => 2-oxoisocaproate (M00432)
